L-leucine biosynthesis in Caloramator fervidus

Class: Amino-acid biosynthesis. Proteins placed by automatic annotation (unreviewed entries).

Sub-pathway: L-leucine from 3-methyl-2-oxobutanoate
Step 4 of 4: branched-chain-amino-acid transaminase (EC 2.6.1.42). Genes: SAMN05660865_01598 (A0A1H5WWE2)
  L-leucine + 2-oxoglutarate = 4-methyl-2-oxopentanoate + L-glutamate [RHEA:18321]
  L-valine + 2-oxoglutarate = 3-methyl-2-oxobutanoate + L-glutamate [RHEA:24813]
  L-isoleucine + 2-oxoglutarate = (S)-3-methyl-2-oxopentanoate + L-glutamate [RHEA:24801]
